Menaquinone biosynthesis in Tissierella pigra

Class: Quinol/quinone metabolism. Proteins placed by automatic annotation (unreviewed entries).

Other members. Genes: FYJ83_08630 (A0A6N7XHM2)
